Glycolysis in Microbacterium mangrovi

Class: Carbohydrate degradation. Proteins placed by automatic annotation (unreviewed entries).

Sub-pathway: D-glyceraldehyde 3-phosphate and glycerone phosphate from D-glucose
Step 2 of 4: glucose-6-phosphate isomerase (EC 5.3.1.9). Genes: LK09_15390 (A0A0B2A3R8), pgi (LK09_15850, A0A0B2A478)
  alpha-D-glucose 6-phosphate = beta-D-fructose 6-phosphate [RHEA:11816]
Step 3 of 4: 6-phosphofructokinase (EC 2.7.1.11). Genes: pfkA (LK09_16330, A0A0B2A3Q6)
  beta-D-fructose 6-phosphate + ATP = beta-D-fructose 1,6-bisphosphate + ADP + H(+) [RHEA:16109]
Step 4 of 4: fructose-bisphosphate aldolase (EC 4.1.2.13). Genes: LK09_05515 (A0A0B2A4N7)
  beta-D-fructose 1,6-bisphosphate = D-glyceraldehyde 3-phosphate + dihydroxyacetone phosphate [RHEA:14729]

Sub-pathway: D-glyceraldehyde 3-phosphate from glycerone phosphate
Step 1 of 1: triose-phosphate isomerase (EC 5.3.1.1). Genes: tpiA (LK09_13585, A0A0B2A5K9)
  D-glyceraldehyde 3-phosphate = dihydroxyacetone phosphate [RHEA:18585]

Sub-pathway: pyruvate from D-glyceraldehyde 3-phosphate
Step 2 of 5: phosphoglycerate kinase (EC 2.7.2.3). Genes: pgk (LK09_13590, A0A0B2A5P1)
  (2R)-3-phosphoglycerate + ATP = (2R)-3-phospho-glyceroyl phosphate + ADP [RHEA:14801]
Step 3 of 5: phosphoglycerate mutase (2,3-diphosphoglycerate-dependent) (EC 5.4.2.11); phosphoglycerate mutase (2,3-diphosphoglycerate-independent) (EC 5.4.2.12). Genes: gpmA (LK09_06770, A0A0B2AA68)
  (2R)-2-phosphoglycerate = (2R)-3-phosphoglycerate [RHEA:15901]
Step 4 of 5: phosphopyruvate hydratase (EC 4.2.1.11). Genes: eno (LK09_05670, A0A0B2AA15)
  (2R)-2-phosphoglycerate = phosphoenolpyruvate + H2O [RHEA:10164]
Step 5 of 5: pyruvate kinase (EC 2.7.1.40). Genes: LK09_04975 (A0A0B2A9F7)
  pyruvate + ATP = phosphoenolpyruvate + ADP + H(+) [RHEA:18157]
